Nucleotide interconversion in Bacillus licheniformis ERR2230107
Subsystem of AGORA2 Bacillus licheniformis ERR2230107, a genome-scale metabolic model of Bacillus licheniformis ERR2230107, version 2.01. It holds 62 reactions and 35 genes.

1. 2,3-Cyclic UMP 3-nucleotidohydrolase, EC 3.1.4.16
   2,3-cyclic UMP(1-) + H2O => 3-UMP(2-) + H+  (cytosol)
   Genes: ERR2230107.contigs.RAST.CDS.672

2. 2,3-Cyclic CMP 3-nucleotidohydrolase, EC 3.1.4.16
   2,3-Cyclic CMP + H2O => 3-cmp + H+  (cytosol)
   Genes: ERR2230107.contigs.RAST.CDS.672

3. 2,3-Cyclic AMP 3-nucleotidohydrolase, EC 3.1.4.16
   2,3-Cyclic AMP + H2O => 3-AMP(2-) + H+  (cytosol)
   Genes: ERR2230107.contigs.RAST.CDS.672

4. 2,3-Cyclic GMP 3-nucleotidohydrolase, EC 3.1.4.16
   2,3-Cyclic GMP + H2O => 3-GMP + H+  (cytosol)
   Genes: ERR2230107.contigs.RAST.CDS.672

5. Adenylate Kinase, EC 2.7.4.3
   AMP + ATP <=> 2 ADP  (cytosol)
   Genes: ERR2230107.contigs.RAST.CDS.382

6. adenylate kinase (Inorganic triphosphate), EC 2.7.4.3
   AMP + triphosphate(5-) <=> ADP + Diphosphate  (cytosol)
   Genes: ERR2230107.contigs.RAST.CDS.382

7. Adenylate Cyclase, EC 4.6.1.1
   ATP => 3,5-cyclic AMP(1-) + Diphosphate  (cytosol)
   Genes: ERR2230107.contigs.RAST.CDS.4061 or ERR2230107.contigs.RAST.CDS.4061

8. ADPribose Diphosphatase, EC 3.6.1.13
   ADPribose + H2O => AMP + 2 H+ + alpha-D-Ribose 5-phosphate  (cytosol)
   Genes: ERR2230107.contigs.RAST.CDS.991

9. 3, 5-Bisphosphate Nucleotidase, EC 3.1.3.7, 3.1.3.97
   H2O + adenosine 3,5-bismonophosphate(4-) => AMP + phosphate  (cytosol)

10. ATPcytidine 5-Phosphotransferase, EC 2.7.1.213, 2.7.1.48
   ATP + Cytidine => ADP + CMP + H+  (cytosol)
   Genes: ERR2230107.contigs.RAST.CDS.2481

11. cytidine kinase (GTP), EC 2.7.1.213, 2.7.1.48
   Cytidine + GTP => CMP + GDP + H+  (cytosol)
   Genes: ERR2230107.contigs.RAST.CDS.2481

12. Cytidylate Kinase (CMP), EC 2.7.4.14, 2.7.4.25
   ATP + CMP <=> ADP + CDP  (cytosol)
   Genes: ERR2230107.contigs.RAST.CDS.3120

13. Nucleoside-Diphosphate Kinase (ATP:CDP), EC 2.7.4.6
   ATP + CDP <=> ADP + CTP  (cytosol)
   Genes: ERR2230107.contigs.RAST.CDS.3101

14. ribonucleoside-triphosphate reductase (CTP), EC 1.17.4.2
   CTP + Reduced thioredoxin => dCTP + H2O + Oxidized thioredoxin  (cytosol)
   Genes: ERR2230107.contigs.RAST.CDS.3461

15. Nucleoside-Diphosphate Kinase (ATP:dCDP), EC 2.7.4.6
   ATP + dCDP <=> ADP + dCTP  (cytosol)
   Genes: ERR2230107.contigs.RAST.CDS.3101

16. Ribonucleoside-Diphosphate Reductase (CDP), EC 1.17.4.1
   CDP + Reduced thioredoxin => dCDP + H2O + Oxidized thioredoxin  (cytosol)
   Genes: (ERR2230107.contigs.RAST.CDS.262 or ERR2230107.contigs.RAST.CDS.3299 or ERR2230107.contigs.RAST.CDS.3297) and (ERR2230107.contigs.RAST.CDS.261 or ERR2230107.contigs.RAST.CDS.3296) and ERR2230107.contigs.RAST.CDS.263

17. Cytidylate Kinase (dCMP), EC 2.7.4.13, 2.7.4.14, 2.7.4.25
   ATP + dCMP <=> ADP + dCDP  (cytosol)
   Genes: ERR2230107.contigs.RAST.CDS.3120

18. Deoxyuridine Kinase (ATP:Deoxyuridine), EC 2.7.1.145, 2.7.1.21
   ATP + Deoxyuridine => ADP + dUMP + H+  (cytosol)
   Genes: ERR2230107.contigs.RAST.CDS.3604

19. Thymidylate Synthase, EC 2.1.1.45
   dUMP + 5,10-Methylenetetrahydrofolate => 7,8-Dihydrofolate + dTMP  (cytosol)
   Genes: ERR2230107.contigs.RAST.CDS.1938

20. DTMP Kinase, EC 2.7.4.12, 2.7.4.13, 2.7.4.9
   ATP + dTMP => ADP + dTDP  (cytosol)
   Genes: ERR2230107.contigs.RAST.CDS.533

21. Nucleoside-Diphosphate Kinase (ATP:dTDP), EC 2.7.4.6
   ATP + dTDP <=> ADP + dTTP  (cytosol)
   Genes: ERR2230107.contigs.RAST.CDS.3101

22. Deoxyuridine Phosphorylase, EC 2.4.2.1, 2.4.2.2, 2.4.2.3, 2.4.2.4
   Deoxyuridine + phosphate <=> 2-Deoxy-D-ribose 1-phosphate + uracil  (cytosol)
   Genes: (ERR2230107.contigs.RAST.CDS.1003 or ERR2230107.contigs.RAST.CDS.2961 or ERR2230107.contigs.RAST.CDS.449) or ERR2230107.contigs.RAST.CDS.1643

23. Guanylate Kinase (GMP:ATP), EC 2.7.4.8
   ATP + GMP <=> ADP + GDP  (cytosol)
   Genes: ERR2230107.contigs.RAST.CDS.4512

24. GMP Reductase, EC 1.7.1.7
   GMP + 2 H+ + NADPH => IMP + NADP+ + Ammonium  (cytosol)
   Genes: ERR2230107.contigs.RAST.CDS.4004

25. Adenylosuccinate Synthase, EC 6.3.4.4
   L-aspartate + GTP + IMP => N6-(1,2-Dicarboxyethyl)-AMP + GDP + 2 H+ + phosphate  (cytosol)
   Genes: ERR2230107.contigs.RAST.CDS.1753

26. IMP Dehydrogenase, EC 1.1.1.205
   H2O + IMP + NAD+ => H+ + NADH + Xanthosine 5-phosphate  (cytosol)
   Genes: ERR2230107.contigs.RAST.CDS.26

27. 5-Nucleotidase (XMP), EC 3.1.3.5
   H2O + Xanthosine 5-phosphate => phosphate + xanthosine  (cytosol)
   Genes: ERR2230107.contigs.RAST.CDS.672 or ERR2230107.contigs.RAST.CDS.166

28. Purine-Nucleoside Phosphorylase (Xanthosine), EC 2.4.2.-, 2.4.2.1
   phosphate + xanthosine <=> alpha-D-Ribose 1-phosphate + Xanthine  (cytosol)
   Genes: ERR2230107.contigs.RAST.CDS.1003 or ERR2230107.contigs.RAST.CDS.2961 or ERR2230107.contigs.RAST.CDS.449

29. Purine-Nucleoside Phosphorylase (Adenosine), EC 2.4.2.1
   Adenosine + phosphate <=> Adenine + alpha-D-Ribose 1-phosphate  (cytosol)
   Genes: ERR2230107.contigs.RAST.CDS.1003 or ERR2230107.contigs.RAST.CDS.449 or ERR2230107.contigs.RAST.CDS.2961

30. adenine deaminase, EC 3.5.4.2
   Adenine + H2O + H+ => Hypoxanthine + Ammonium  (cytosol)
   Genes: ERR2230107.contigs.RAST.CDS.4386 or ERR2230107.contigs.RAST.CDS.2729

31. hypoxanthine dehydrogenase, EC 1.17.1.4
   H2O + Hypoxanthine + NAD+ => H+ + NADH + Xanthine  (cytosol)
   Genes: ERR2230107.contigs.RAST.CDS.1457

32. Xanthosine hydrolase, EC 3.2.2.8
   H2O + xanthosine => D-ribose + Xanthine  (cytosol)
   Genes: ERR2230107.contigs.RAST.CDS.2700

33. Inosine hydrolase, EC 3.2.2.8
   H2O + Inosine => Hypoxanthine + D-ribose  (cytosol)
   Genes: ERR2230107.contigs.RAST.CDS.2700

34. Nucleoside-Diphosphate Kinase (ATP:GDP), EC 2.7.4.6
   ATP + GDP <=> ADP + GTP  (cytosol)
   Genes: ERR2230107.contigs.RAST.CDS.3101

35. Nucleoside-Diphosphate Kinase (ATP:UDP), EC 2.7.4.6
   ATP + UDP <=> ADP + UTP  (cytosol)
   Genes: ERR2230107.contigs.RAST.CDS.3101

36. CTP Synthase (NH3), EC 6.3.4.2
   ATP + Ammonium + UTP => ADP + CTP + 2 H+ + phosphate  (cytosol)
   Genes: ERR2230107.contigs.RAST.CDS.3613

37. UTPcytidine 5-phosphotransferase, EC 2.7.1.48
   Cytidine + UTP => CMP + H+ + UDP  (cytosol)
   Genes: ERR2230107.contigs.RAST.CDS.2481

38. ribonucleoside-triphosphate reductase (UTP), EC 1.17.4.2
   Reduced thioredoxin + UTP => dUTP + H2O + Oxidized thioredoxin  (cytosol)
   Genes: ERR2230107.contigs.RAST.CDS.3461

39. Nucleoside-Diphosphate Kinase (ATP:dUDP), EC 2.7.4.6
   ATP + dUDP <=> ADP + dUTP  (cytosol)
   Genes: ERR2230107.contigs.RAST.CDS.3101

40. 5-Nucleotidase (AMP), EC 3.1.3.5
   AMP + H2O => Adenosine + phosphate  (cytosol)
   Genes: ERR2230107.contigs.RAST.CDS.166 or ERR2230107.contigs.RAST.CDS.672

41. 5-Nucleotidase (GMP), EC 3.1.3.5
   GMP + H2O => Guanosine + phosphate  (cytosol)
   Genes: ERR2230107.contigs.RAST.CDS.672 or ERR2230107.contigs.RAST.CDS.166

42. Guanosine ribohydrolase, EC 3.2.2.1
   Guanosine + H2O => Guanine + D-ribose  (cytosol)
   Genes: ERR2230107.contigs.RAST.CDS.2700

43. Ribonucleoside-Diphosphate Reductase (ADP), EC 1.17.4.1
   ADP + Reduced thioredoxin => dADP + H2O + Oxidized thioredoxin  (cytosol)
   Genes: (ERR2230107.contigs.RAST.CDS.262 or ERR2230107.contigs.RAST.CDS.3299 or ERR2230107.contigs.RAST.CDS.3297) and ERR2230107.contigs.RAST.CDS.263 and (ERR2230107.contigs.RAST.CDS.3296 or ERR2230107.contigs.RAST.CDS.261)

44. guanylate kinase (GMPdATP), EC 2.7.4.8
   dATP + GMP <=> dADP + GDP  (cytosol)
   Genes: ERR2230107.contigs.RAST.CDS.4512

45. Nucleoside-Diphosphate Kinase (ATP:dADP), EC 2.7.4.6
   ATP + dADP <=> ADP + dATP  (cytosol)
   Genes: ERR2230107.contigs.RAST.CDS.3101

46. ATP:AMP Phosphotransferase Ec:2.7.4.11
   ATP + dAMP(2-) <=> ADP + dADP  (cytosol)
   Genes: ERR2230107.contigs.RAST.CDS.382

47. Ribonucleoside-Diphosphate Reductase (GDP), EC 1.17.4.1
   GDP + Reduced thioredoxin => dGDP + H2O + Oxidized thioredoxin  (cytosol)
   Genes: ERR2230107.contigs.RAST.CDS.263 and (ERR2230107.contigs.RAST.CDS.3296 or ERR2230107.contigs.RAST.CDS.261) and (ERR2230107.contigs.RAST.CDS.262 or ERR2230107.contigs.RAST.CDS.3299 or ERR2230107.contigs.RAST.CDS.3297)

48. Deoxyguanylate Kinase (dGMP:ATP), EC 2.7.4.12, 2.7.4.13, 2.7.4.8
   ATP + dGMP <=> ADP + dGDP  (cytosol)
   Genes: ERR2230107.contigs.RAST.CDS.4512

49. Nucleoside-Diphosphate Kinase (ATP:dGDP), EC 2.7.4.6
   ATP + dGDP <=> ADP + dGTP  (cytosol)
   Genes: ERR2230107.contigs.RAST.CDS.3101

50. Ribonucleoside-Diphosphate Reductase (UDP), EC 1.17.4.1
   Reduced thioredoxin + UDP => dUDP + H2O + Oxidized thioredoxin  (cytosol)
   Genes: (ERR2230107.contigs.RAST.CDS.262 or ERR2230107.contigs.RAST.CDS.3299 or ERR2230107.contigs.RAST.CDS.3297) and (ERR2230107.contigs.RAST.CDS.3296 or ERR2230107.contigs.RAST.CDS.261) and ERR2230107.contigs.RAST.CDS.263

51. ribonucleoside-triphosphate reductase (ATP), EC 1.17.4.2
   ATP + Reduced thioredoxin => dATP + H2O + Oxidized thioredoxin  (cytosol)
   Genes: ERR2230107.contigs.RAST.CDS.3461

52. ribonucleoside-triphosphate reductase (GTP), EC 1.17.4.2
   GTP + Reduced thioredoxin => dGTP + H2O + Oxidized thioredoxin  (cytosol)
   Genes: ERR2230107.contigs.RAST.CDS.3461

53. Sulfate Adenylyltransferase, EC 2.7.7.4
   ATP + H+ + sulfate => 5-adenylyl sulfate(2-) + Diphosphate  (cytosol)
   Genes: ERR2230107.contigs.RAST.CDS.4503

54. Adenylyl-Sulfate Kinase, EC 2.7.1.25
   5-adenylyl sulfate(2-) + ATP => ADP + H+ + Phosphoadenosine phosphosulfate  (cytosol)
   Genes: ERR2230107.contigs.RAST.CDS.4504

55. Thymidine Kinase (ATP:Thymidine), EC 2.7.1.145, 2.7.1.21
   ATP + Thymidine => ADP + dTMP + H+  (cytosol)
   Genes: ERR2230107.contigs.RAST.CDS.3604

56. uridylate kinase (UMP), EC 2.7.4.22
   ATP + UMP => ADP + UDP  (cytosol)

57. ITPcytidine 5-phosphotransferase, EC 2.7.4.14
   Cytidine + ITP(3-) => CMP + H+ + IDP(3-)  (cytosol)
   Genes: ERR2230107.contigs.RAST.CDS.3120

58. Nucleoside-Diphosphate Kinase (ATP:IDP), EC 2.7.4.6
   ATP + IDP(3-) <=> ADP + ITP(3-)  (cytosol)
   Genes: ERR2230107.contigs.RAST.CDS.3101

59. Deoxyadenosine Kinase, EC 2.7.1.145, 2.7.1.74, 2.7.1.76
   ATP + 2-deoxyadenosine => ADP + dAMP(2-) + H+  (cytosol)
   Genes: (ERR2230107.contigs.RAST.CDS.16 or ERR2230107.contigs.RAST.CDS.15) and (ERR2230107.contigs.RAST.CDS.15 or ERR2230107.contigs.RAST.CDS.16)

60. 5-Nucleotidase (dAMP), EC 3.1.3.5, 3.1.3.89
   dAMP(2-) + H2O => 2-deoxyadenosine + phosphate  (cytosol)
   Genes: ERR2230107.contigs.RAST.CDS.672 or ERR2230107.contigs.RAST.CDS.166

61. 5-Nucleotidase (dGMP), EC 3.1.3.5, 3.1.3.89
   dGMP + H2O => Deoxyguanosine + phosphate  (cytosol)
   Genes: ERR2230107.contigs.RAST.CDS.672 or ERR2230107.contigs.RAST.CDS.166

62. ATP:Deoxyguanosine 5-Phosphotransferase, EC 2.7.1.113
   ATP + Deoxyguanosine => ADP + dGMP + H+  (cytosol)
   Genes: (ERR2230107.contigs.RAST.CDS.16 or ERR2230107.contigs.RAST.CDS.15) and (ERR2230107.contigs.RAST.CDS.16 or ERR2230107.contigs.RAST.CDS.15)

Genes: ERR2230107.contigs.RAST.CDS.672, ERR2230107.contigs.RAST.CDS.4386, ERR2230107.contigs.RAST.CDS.2729, ERR2230107.contigs.RAST.CDS.382, ERR2230107.contigs.RAST.CDS.4061, ERR2230107.contigs.RAST.CDS.991, ERR2230107.contigs.RAST.CDS.4504, ERR2230107.contigs.RAST.CDS.1753, ERR2230107.contigs.RAST.CDS.3613, ERR2230107.contigs.RAST.CDS.2481, ERR2230107.contigs.RAST.CDS.3120, ERR2230107.contigs.RAST.CDS.16, ERR2230107.contigs.RAST.CDS.15, ERR2230107.contigs.RAST.CDS.4512, ERR2230107.contigs.RAST.CDS.533, ERR2230107.contigs.RAST.CDS.3604, ERR2230107.contigs.RAST.CDS.1003, ERR2230107.contigs.RAST.CDS.2961, ERR2230107.contigs.RAST.CDS.449, ERR2230107.contigs.RAST.CDS.1643, ERR2230107.contigs.RAST.CDS.4004, ERR2230107.contigs.RAST.CDS.2700, ERR2230107.contigs.RAST.CDS.1457, ERR2230107.contigs.RAST.CDS.26, ERR2230107.contigs.RAST.CDS.3101, ERR2230107.contigs.RAST.CDS.166, ERR2230107.contigs.RAST.CDS.262, ERR2230107.contigs.RAST.CDS.3299, ERR2230107.contigs.RAST.CDS.3297, ERR2230107.contigs.RAST.CDS.263, ERR2230107.contigs.RAST.CDS.3296, ERR2230107.contigs.RAST.CDS.261, ERR2230107.contigs.RAST.CDS.3461, ERR2230107.contigs.RAST.CDS.4503, ERR2230107.contigs.RAST.CDS.1938